# Amino sugar and nucleotide sugar metabolism - Spiroplasma diminutum
KEGG pathway sdi00520
Organism: Spiroplasma diminutum (Prokaryotes > Bacteria > Mycoplasmatota > Spiroplasma)
Projected from a reference pathway through KEGG orthologs, so not all of it need apply to this organism.
Class: Metabolism > Glycan biosynthesis and metabolism

UDP-Glc biosynthesis, Glc => UDP-Glc (module M00549, partly present):
1) alpha-D-Glucose => alpha-D-Glucose 6-phosphate. ATP + alpha-D-Glucose <=> ADP + alpha-D-Glucose 6-phosphate (R01786, EC 2.7.1.2). Catalysed by glucokinase: SDIMI_v3c05610, glk (SDIMI_v3c01930), glk (SDIMI_v3c04140).
2) alpha-D-Glucose 6-phosphate <=> D-Glucose 1-phosphate. D-Glucose 1-phosphate <=> alpha-D-Glucose 6-phosphate (R00959, EC 5.4.2.2). Catalysed by phosphoglucomutase: manB (SDIMI_v3c02690).
3) D-Glucose 1-phosphate <=> UDP-glucose. Reaction R00289. No gene is listed for this step.

Further reactions:
  D-Glucosamine 6-phosphate => D-Fructose 6-phosphate. D-Glucosamine 6-phosphate + H2O <=> D-Fructose 6-phosphate + Ammonia (R00765, EC 3.5.99.6). Catalysed by glucosamine-6-phosphate deaminase: nagB (SDIMI_v3c01530).
  N-Acetyl-D-glucosamine 6-phosphate => D-Glucosamine 6-phosphate. N-Acetyl-D-glucosamine 6-phosphate + H2O <=> D-Glucosamine 6-phosphate + Acetate (R02059, EC 3.5.1.25). Catalysed by N-acetylglucosamine-6-phosphate deacetylase: nagA (SDIMI_v3c03920).
  N-Acetyl-D-glucosamine => N-Acetyl-D-glucosamine 6-phosphate. Protein N(pi)-phospho-L-histidine + N-Acetyl-D-glucosamine <=> Protein histidine + N-Acetyl-D-glucosamine 6-phosphate (R05199, EC 2.7.1.193). Catalysed by sugar PTS system EIIA component: crr (SDIMI_v3c01110); N-acetylglucosamine PTS system EIICBA or EIICB component: nagE (SDIMI_v3c01990).
  N-Acetylmuramic acid 6-phosphate <=> N-Acetyl-D-glucosamine 6-phosphate. (R)-Lactate + N-Acetyl-D-glucosamine 6-phosphate <=> N-Acetylmuramic acid 6-phosphate + H2O (R08555, EC 4.2.1.126). Catalysed by N-acetylmuramic acid 6-phosphate etherase: murQ (SDIMI_v3c05460).
  N-Acetylmuramate => N-Acetylmuramic acid 6-phosphate. N-Acetylmuramate + Protein N(pi)-phospho-L-histidine <=> N-Acetylmuramic acid 6-phosphate + Protein histidine (R08559, EC 2.7.1.192). Catalysed by sugar PTS system EIIA component: crr; N-acetylmuramic acid PTS system EIICB component: murP (SDIMI_v3c05470).
  alpha-D-Glucose 6-phosphate <=> beta-D-Fructose 6-phosphate (R02740, EC 5.3.1.9). Catalysed by glucose-6-phosphate isomerase: pgi (SDIMI_v3c06470).
  alpha-D-Glucose 6-phosphate <=> D-Fructose 6-phosphate (R13199, EC 5.3.1.9). Catalysed by glucose-6-phosphate isomerase: pgi.
  D-Fructose => D-Fructose 6-phosphate. ATP + D-Fructose <=> ADP + D-Fructose 6-phosphate (R00760, EC 2.7.1.4). Catalysed by fructokinase: scrK (SDIMI_v3c04920).
  D-Glucose => alpha-D-Glucose 6-phosphate. Protein N(pi)-phospho-L-histidine + D-Glucose <=> Protein histidine + alpha-D-Glucose 6-phosphate (R02738, EC 2.7.1.199). Catalysed by sugar PTS system EIIA component: crr; glucose PTS system EIICB or EIICBA component: ptsG (SDIMI_v3c01630), ptsG (SDIMI_v3c03970).
